AGORA2 Nosocomiicoccus massiliensis NP2: Tryptophan metabolism
Organism: Nosocomiicoccus massiliensis NP2
3 reactions and 1 gene.
Reactions are grouped by the subsystem they have in other AGORA2 strains.

reaction | equation | compartment | EC | gene rule | PMID
TRPS1: tryptophan synthase (indoleglycerol phosphate) | C-(3-Indolyl)-glycerol 3-phosphate + L-serine => Glyceraldehyde 3-phosphate + H2O + L-tryptophan | cytoplasm | 4.2.1.20 | unknown gene and TJ68_RS00105 | -
TRPS3r: (1S,2R)-1-C-(indol-3-yl)glycerol 3-phosphate | C-(3-Indolyl)-glycerol 3-phosphate <=> Glyceraldehyde 3-phosphate + Indole | cytoplasm | 4.2.1.20 | TJ68_RS00105 and unknown gene | -
TRPS2: tryptophan synthase (indole) | Indole + L-serine => H2O + L-tryptophan | cytoplasm | 4.2.1.122, 4.2.1.20 | TJ68_RS00105 and unknown gene | -